Organism: Spirodela polyrhiza
Source: MapMan bin assignment (MapMan store resource 545)

Genes assigned to this bin (1):
- spipo2g0116000

MapMan bin: Vesicle trafficking > exocytic trafficking > Exocyst complex > component SEC3
Identifier: 22.4.1.2
Parent bin: Vesicle trafficking > exocytic trafficking > Exocyst complex
